Isomerases: racemases and epimerases (EC 5.1) in the metabolic network rhea_SYNE7 of Synechococcus elongatus (strain ATCC 33912 / PCC 7942 / FACHB-805) (Anacystis nidulans R2)

- N-acylglucosamine-6-phosphate 2-epimerase: an N-acyl-D-mannosamine 6-phosphate <=> an N-acyl-D-glucosamine 6-phosphate [generic compartment 1]. Genes: Synpcc7942_2464. EC 5.1.3.9
- diaminopimelate epimerase: meso-2,6-diaminopimelate <=> (2S,6S)-2,6-diaminopimelate [generic compartment 1]. Genes: Synpcc7942_1927. EC 5.1.1.7
